One subsystem of EMBL GEMs Hymenobacter norwichensis DSM 15439, a genome-scale metabolic model of Hymenobacter norwichensis DSM 15439: 3 reactions and 3 genes.
The model file names no subsystems; reactions are grouped by the subsystem or pathway that their identifiers have in BiGG, VMH, KEGG or MetaCyc, so a group may be only a fragment of its pathway.

- FMN + H2O -> Phosphate + Riboflavin in the cytosol. ACP1 FMN (EC 3.1.3.2), encoded by WP_022822972.1.
- GTP + 3 H2O -> Formate + 2 H+ + Diphosphate + 2 5 Diamino 6 hydroxy 4 5 phosphoribosylamino pyrimidine in the cytosol. GTP cyclohydrolase II, encoded by WP_022822964.1.
- H+ + H2O + 2 5 Diamino 6 hydroxy 4 5 phosphoribosylamino pyrimidine -> 5-Amino-6-(5'-phosphoribosylamino)uracil + Ammonium in the cytosol. Diaminohydroxyphosphoribosylaminopyrimidine deaminase, encoded by WP_022825835.1.

Subsystem: Riboflavin metabolism